CDP-diacylglycerol biosynthesis in Gossypium hirsutum

Class: Phospholipid metabolism. Proteins placed by automatic annotation (unreviewed entries).

Sub-pathway: CDP-diacylglycerol from sn-glycerol 3-phosphate
Step 1 of 3: glycerol-3-phosphate 1-O-acyltransferase (EC 2.3.1.15). Genes: LOC107912169 (A0A1U8JZQ4), LOC107920823 (A0A1U8KUP6), LOC107930654 (A0A1U8LTE0), LOC107938592 (A0A1U8MP49), LOC107942645 (A0A1U8MYB9)
  sn-glycerol 3-phosphate + an acyl-CoA = a 1-acyl-sn-glycero-3-phosphate + CoA [RHEA:15325]
Step 2 of 3: 1-acylglycerol-3-phosphate O-acyltransferase (EC 2.3.1.51). Genes: LOC107889540 (A0A1U8I1F0), LOC107891288 (A0A1U8I5N8), LOC107894195 (A0A1U8I9K4), LOC107922390 (A0A1U8KZR1), LOC107942854 (A0A1U8MZ39), LOC107943003 (A0A1U8N351)
  a 1-acyl-sn-glycero-3-phosphate + an acyl-CoA = a 1,2-diacyl-sn-glycero-3-phosphate + CoA [RHEA:19709]
Step 3 of 3: phosphatidate cytidylyltransferase (EC 2.7.7.41). Genes: LOC107905679 (A0A1U8JC36), LOC107907414 (A0A1U8JJ11), LOC107920618 (A0A1U8KTZ2), LOC107922527 (A0A1U8L401), LOC107924897 (A0A1U8L8N4), LOC107926308 (A0A1U8LDG3), LOC107930436 (A0A1U8LSR1), LOC107952767 (A0A1U8NX36)
  a 1,2-diacyl-sn-glycero-3-phosphate + CTP + H(+) = a CDP-1,2-diacyl-sn-glycerol + diphosphate [RHEA:16229]

Not placed at a step:
Other members. Genes: LOC107922846 (A0A1U8L1N3), LOC107930654 (A0A1U8LTC5), LOC107941887 (A0A1U8MVY1)
